Oxidative phosphorylation in Microbotryum silenes-dioicae

Class: Energy metabolism. Proteins placed by automatic annotation (unreviewed entries).

Other members. Genes: BQ5605_C013g07195 (BQ5605_C013G07195, A0A2X0LRD6), BQ5605_C017g08561 (BQ5605_C017G08561, A0A2X0MPW0)
